Organism: Mus musculus (translated from human by orthology)
Evidence: text mining, prediction, high-throughput screens or automatic expansion of pathway diagrams; not curated as such by hand

Text-mined or predicted regulation:
- Transcription factors without a cited paper, each regulates transcription of [this gene product]: Cebpa, Egr1, Esr1, Ets1, Fos, Foxa1, Gata2, Gata3, Runx1, Sox2, Stat1, Tal1, Tfap2c [PAZAR, DoRothEA confidence D]; Ep300 [ENCODE-distal]; Hnf1b, Otx2 [ReMap, DoRothEA confidence D]

Target: Tnfsf18
Identifier: Q7TS55
Protein name: Tumor necrosis factor ligand superfamily member 18